Pyrimidine metabolism - Staphylococcus pseudintermedius HKU10-03
KEGG pathway ssd00240
Organism: Staphylococcus pseudintermedius HKU10-03 (Prokaryotes > Bacteria > Bacilli > Staphylococcus)
Genes are placed on KEGG's reference pathway by orthology. The organism may not use every step.
Class: Metabolism > Nucleotide metabolism

Pyrimidine ribonucleotide biosynthesis, UMP => UDP/UTP,CDP/CTP (module M00052, complete in this genome)
Step 1: UMP <=> UDP. ATP + UMP <=> ADP + UDP (R00158, EC 2.7.4.22). Catalysed by uridylate kinase: SPSINT_0984.
Step 2: UDP <=> UTP. ATP + UDP <=> ADP + UTP (R00156, EC 2.7.4.6). Catalysed by nucleoside-diphosphate kinase: SPSINT_1170.
Step 3: UTP => CTP. ATP + UTP + Ammonia <=> ADP + Orthophosphate + CTP (R00571, EC 6.3.4.2). Catalysed by CTP synthase: SPSINT_1793. Alternatively: ATP + UTP + L-Glutamine + H2O <=> ADP + Orthophosphate + CTP + L-Glutamate (R00573, EC 6.3.4.2). Catalysed by CTP synthase: SPSINT_1793.
Step 4: CTP <=> CDP. ATP + CDP <=> ADP + CTP (R00570, EC 2.7.4.6). Catalysed by nucleoside-diphosphate kinase: SPSINT_1170.

Deoxyribonucleotide biosynthesis, ADP/GDP/CDP/UDP => dATP/dGTP/dCTP/dUTP (module M00053, complete in this genome)
Step 1: ADP => dADP. dADP + Thioredoxin disulfide + H2O <=> Thioredoxin + ADP (R02017, EC 1.17.4.1). Catalysed by ribonucleoside-diphosphate reductase alpha chain: SPSINT_0447; ribonucleoside-diphosphate reductase beta chain: SPSINT_0448.
Step 2: dADP => dATP. ATP + dADP <=> ADP + dATP (R01137, EC 2.7.4.6). Catalysed by nucleoside-diphosphate kinase: SPSINT_1170.
Step 3: New starting compound: GDP => dGDP. dGDP + Thioredoxin disulfide + H2O <=> GDP + Thioredoxin (R02019, EC 1.17.4.1). Catalysed by ribonucleoside-diphosphate reductase alpha chain: SPSINT_0447; ribonucleoside-diphosphate reductase beta chain: SPSINT_0448.
Step 4: dGDP => dGTP. ATP + dGDP <=> ADP + dGTP (R01857, EC 2.7.4.6). Catalysed by nucleoside-diphosphate kinase: SPSINT_1170.
Step 5: New starting compound: CDP => dCDP. dCDP + Thioredoxin disulfide + H2O <=> Thioredoxin + CDP (R02024, EC 1.17.4.1). Catalysed by ribonucleoside-diphosphate reductase alpha chain: SPSINT_0447; ribonucleoside-diphosphate reductase beta chain: SPSINT_0448.
Step 6: dCDP <=> dCTP. ATP + dCDP <=> ADP + dCTP (R02326, EC 2.7.4.6). Catalysed by nucleoside-diphosphate kinase: SPSINT_1170.
Step 7: New starting compound: UDP => dUDP. dUDP + Thioredoxin disulfide + H2O <=> Thioredoxin + UDP (R02018, EC 1.17.4.1). Catalysed by ribonucleoside-diphosphate reductase alpha chain: SPSINT_0447; ribonucleoside-diphosphate reductase beta chain: SPSINT_0448.
Step 8: dUDP <=> dUTP. ATP + dUDP <=> ADP + dUTP (R02331, EC 2.7.4.6). Catalysed by nucleoside-diphosphate kinase: SPSINT_1170.

De novo pyrimidine biosynthesis, glutamine (+ PRPP) => UMP (module M00051, partly present)
Step 1: L-Glutamine => Carbamoyl phosphate. 2 ATP + L-Glutamine + HCO3- + H2O <=> 2 ADP + Orthophosphate + L-Glutamate + Carbamoyl phosphate (R00575, EC 6.3.5.5). Catalysed by carbamoyl-phosphate synthase large subunit: SPSINT_0906; carbamoyl-phosphate synthase small subunit: SPSINT_0905.
Step 2: Carbamoyl phosphate => N-Carbamoyl-L-aspartate. Carbamoyl phosphate + L-Aspartate <=> Orthophosphate + N-Carbamoyl-L-aspartate (R01397, EC 2.1.3.2). Catalysed by aspartate carbamoyltransferase catalytic subunit: SPSINT_0903.
Step 3: N-Carbamoyl-L-aspartate <=> (S)-Dihydroorotate. (S)-Dihydroorotate + H2O <=> N-Carbamoyl-L-aspartate (R01993, EC 3.5.2.3). Catalysed by dihydroorotase: SPSINT_0904.
Step 4: (S)-Dihydroorotate <=> Orotate. (S)-Dihydroorotate + NAD+ <=> Orotate + H+ + NADH (R01869, EC 1.3.1.14). Catalysed by dihydroorotate dehydrogenase electron transfer subunit: SPSINT_0907; dihydroorotate dehydrogenase (NAD+) catalytic subunit: SPSINT_0908.
Step 5: Orotate + 5-Phospho-alpha-D-ribose 1-diphosphate <=> Orotidine 5'-phosphate. Orotidine 5'-phosphate + Diphosphate <=> Orotate + 5-Phospho-alpha-D-ribose 1-diphosphate (R01870, EC 2.4.2.10). Catalysed by orotate phosphoribosyltransferase: SPSINT_0910.
Step 6: Orotidine 5'-phosphate => UMP. Orotidine 5'-phosphate <=> UMP + CO2 (R00965, EC 4.1.1.23). Catalysed by orotidine-5'-phosphate decarboxylase: SPSINT_0909.

Pyrimidine deoxyribonucleotide biosynthesis, UDP => dTTP (module M00938, partly present)
Step 1: UDP => dUDP. Reaction R02018 (SPSINT_0447, SPSINT_0448), as in step 7 of module M00053.
Step 2: dUDP <=> dUTP. Reaction R02331 (SPSINT_1170), as in step 8 of module M00053.
Step 3: dUTP => dUMP. Reaction R02100. No gene is listed for this step.
Step 4: dUMP => dTMP. dUMP + 5,10-Methylenetetrahydrofolate <=> Dihydrofolate + dTMP (R02101, EC 2.1.1.45). Catalysed by thymidylate synthase: SPSINT_1139.
Step 5: dTMP => dTDP. ATP + dTMP <=> ADP + dTDP (R02094, EC 2.7.4.9). Catalysed by dTMP kinase: SPSINT_0145.
Step 6: dTDP <=> dTTP. ATP + dTDP <=> ADP + dTTP (R02093, EC 2.7.4.6). Catalysed by nucleoside-diphosphate kinase: SPSINT_1170.

Further reactions
  Uracil => UMP. UMP + Diphosphate <=> Uracil + 5-Phospho-alpha-D-ribose 1-diphosphate (R00966, EC 2.4.2.9). Catalysed by uracil phosphoribosyltransferase: SPSINT_1774; pyrimidine operon attenuation protein / uracil phosphoribosyltransferase: SPSINT_0901.
  Uridine => UMP. ATP + Uridine <=> ADP + UMP (R00964, EC 2.7.1.48). Catalysed by uridine kinase: SPSINT_1375.
  Uridine => UMP. UTP + Uridine <=> UDP + UMP (R00967). Catalysed by uridine kinase: SPSINT_1375.
  Uridine => UMP. GTP + Uridine <=> GDP + UMP (R00968, EC 2.7.1.48). Catalysed by uridine kinase: SPSINT_1375.
  Uridine => UMP. ITP + Uridine <=> IDP + UMP (R00970). Catalysed by uridine kinase: SPSINT_1375.
  Uridine <=> Uracil. Uridine + Orthophosphate <=> Uracil + alpha-D-Ribose 1-phosphate (R01876, EC 2.4.2.2). Catalysed by pyrimidine-nucleoside phosphorylase: SPSINT_1805.
  Uridine => UMP. dGTP + Uridine <=> dGDP + UMP (R01880). Catalysed by uridine kinase: SPSINT_1375.
  Uridine => UMP. dTTP + Uridine <=> dTDP + UMP (R02097). Catalysed by uridine kinase: SPSINT_1375.
  Uridine => UMP. dCTP + Uridine <=> dCDP + UMP (R02327). Catalysed by uridine kinase: SPSINT_1375.
  Uridine => UMP. dUTP + Uridine <=> dUDP + UMP (R02332). Catalysed by uridine kinase: SPSINT_1375.
  dUMP => dUDP. ATP + dUMP <=> ADP + dUDP (R02098, EC 2.7.4.9). Catalysed by dTMP kinase: SPSINT_0145.
  Deoxyuridine => dUMP. ATP + Deoxyuridine <=> ADP + dUMP (R02099, EC 2.7.1.21). Catalysed by thymidine kinase: SPSINT_1781.
  Deoxyuridine <=> Uracil. Deoxyuridine + Orthophosphate <=> Uracil + 2-Deoxy-D-ribose 1-phosphate (R02484, EC 2.4.2.2). Catalysed by pyrimidine-nucleoside phosphorylase: SPSINT_1805.
  Thymidine => dTMP. ATP + Thymidine <=> ADP + dTMP (R01567, EC 2.7.1.21). Catalysed by thymidine kinase: SPSINT_1781.
  Thymidine <=> Thymine + 2-Deoxy-D-ribose 1-phosphate. Thymidine + Orthophosphate <=> Thymine + 2-Deoxy-D-ribose 1-phosphate (R01570, EC 2.4.2.2). Catalysed by pyrimidine-nucleoside phosphorylase: SPSINT_1805.
  UTP => dUTP. UTP + Formate <=> dUTP + CO2 + H2O (R11635, EC 1.1.98.6). Catalysed by ribonucleoside-triphosphate reductase (formate): SPSINT_2268.
  Cytosine <=> Cytidine. Cytidine + Orthophosphate <=> Cytosine + alpha-D-Ribose 1-phosphate (R02296, EC 2.4.2.2). Catalysed by pyrimidine-nucleoside phosphorylase: SPSINT_1805.
  Cytidine => CMP. ATP + Cytidine <=> ADP + CMP (R00513, EC 2.7.1.48). Catalysed by uridine kinase: SPSINT_1375.
  Cytidine => CMP. UTP + Cytidine <=> UDP + CMP (R00516). Catalysed by uridine kinase: SPSINT_1375.
  CMP <=> CDP. ATP + CMP <=> ADP + CDP (R00512, EC 2.7.4.25). Catalysed by CMP/dCMP kinase: SPSINT_1178.
  dCMP => dUMP. dCMP + H2O <=> dUMP + Ammonia (R01663, EC 3.5.4.12). Catalysed by dCMP deaminase: dCMP deaminase (SPSINT_1357).
  Deoxycytidine => dCMP. ATP + Deoxycytidine <=> ADP + dCMP (R01666, EC 2.7.1.74). Catalysed by deoxyadenosine/deoxycytidine kinase: SPSINT_0236.
  dCMP <=> dCDP. ATP + dCMP <=> ADP + dCDP (R01665, EC 2.7.4.25). Catalysed by CMP/dCMP kinase: SPSINT_1178.
  2'-Deoxy-5-hydroxymethylcytidine-5'-diphosphate => 2'-Deoxy-5-hydroxymethylcytidine-5'-triphosphate. 2'-Deoxy-5-hydroxymethylcytidine-5'-diphosphate + ATP <=> 2'-Deoxy-5-hydroxymethylcytidine-5'-triphosphate + ADP (R00139, EC 2.7.4.6). Catalysed by nucleoside-diphosphate kinase: SPSINT_1170.
  Deoxycytidine => Deoxyuridine. Deoxycytidine + H2O <=> Deoxyuridine + Ammonia (R02485, EC 3.5.4.5). Catalysed by cytidine deaminase: SPSINT_1336.
  dCTP => dUTP. dCTP + H2O <=> dUTP + Ammonia (R02325, EC 3.5.4.13). Catalysed by dCTP deaminase: SPSINT_2168.
  Cytidine => CMP. GTP + Cytidine <=> GDP + CMP (R00517, EC 2.7.1.48). Catalysed by uridine kinase: SPSINT_1375.
  Cytidine => CMP. dATP + Cytidine <=> dADP + CMP (R01548). Catalysed by uridine kinase: SPSINT_1375.
  Cytidine => Uridine. Cytidine + H2O <=> Uridine + Ammonia (R01878, EC 3.5.4.5). Catalysed by cytidine deaminase: SPSINT_1336.
  Cytidine => CMP. dGTP + Cytidine <=> dGDP + CMP (R02091). Catalysed by uridine kinase: SPSINT_1375.
  Cytidine => CMP. dCTP + Cytidine <=> dCDP + CMP (R02371). Catalysed by uridine kinase: SPSINT_1375.
  Cytidine => CMP. dUTP + Cytidine <=> dUDP + CMP (R02372). Catalysed by uridine kinase: SPSINT_1375.
  CTP => dCTP. CTP + Formate <=> dCTP + CO2 + H2O (R11636, EC 1.1.98.6). Catalysed by ribonucleoside-triphosphate reductase (formate): SPSINT_2268.
  2',3'-Cyclic UMP => 3'-UMP. 2',3'-Cyclic UMP + H2O <=> 3'-UMP (R03538, EC 3.1.4.16). Catalysed by 2',3'-cyclic-nucleotide 2'-phosphodiesterase / 3'-nucleotidase: SPSINT_0726; 2',3'-cyclic-nucleotide 2'-phosphodiesterase: SPSINT_1021.
  3'-UMP => Uridine. 3'-UMP + H2O <=> Uridine + Orthophosphate (R01877, EC 3.1.3.6). Catalysed by 2',3'-cyclic-nucleotide 2'-phosphodiesterase / 3'-nucleotidase: SPSINT_0726.
  2',3'-Cyclic CMP => 3'-CMP. 2',3'-Cyclic CMP + H2O <=> 3'-CMP (R03929, EC 3.1.4.16). Catalysed by 2',3'-cyclic-nucleotide 2'-phosphodiesterase / 3'-nucleotidase: SPSINT_0726; 2',3'-cyclic-nucleotide 2'-phosphodiesterase: SPSINT_1021.
  3'-CMP => Cytidine. 3'-CMP + H2O <=> Cytidine + Orthophosphate (R02370, EC 3.1.3.6). Catalysed by 2',3'-cyclic-nucleotide 2'-phosphodiesterase / 3'-nucleotidase: SPSINT_0726.

Modules complete in this genome
  Pyrimidine ribonucleotide biosynthesis, UMP => UDP/UTP,CDP/CTP (M00052)
  Deoxyribonucleotide biosynthesis, ADP/GDP/CDP/UDP => dATP/dGTP/dCTP/dUTP (M00053)
